Organism: Christiangramia echinicola. Proteins placed by automatic annotation (unreviewed entries).

Sub-pathway: FMN from riboflavin (ATP route)
Step 1 of 1: riboflavin kinase (EC 2.7.1.26); FAD synthase (EC 2.7.7.2). Genes: SAMN04488552_1287 (A0A1H1MFU5)
  riboflavin + ATP = FMN + ADP + H(+) [RHEA:14357]
  FMN + ATP + H(+) = FAD + diphosphate [RHEA:17237]

Pathway: FMN biosynthesis (cofactor biosynthesis) in Christiangramia echinicola.
